One subsystem of 480035.4 (emmamglass/ProbioticsAndWomensHealth), a genome-scale metabolic model of Nocardia wallacei: 11 reactions and 17 genes.
The model file names no subsystems; reactions are grouped by the subsystem or pathway that their identifiers have in BiGG, VMH, KEGG or MetaCyc, so a group may be only a fragment of its pathway.
Gene identifiers with a prefix, such as ntp:CRH09_02825, appear to be sequence matches in KEGG and can belong to other species.

1. 6-Methylthiopurine 5'-Monophosphate Ribonucleotide:Diphosphate Phospho-D-Ribosyltransferase, EC 2.4.2.8
   6-Methylmercaptopurine + PRPP <=> 6-Methylthioinosine-5'-monophosphate + PPi + H+  (cytosol)
   Genes: ntp:CRH09_02825

2. 6-Thioinosine 5'-Monophosphate:Diphosphate Phospho-D-Ribosyltransferase, EC 2.4.2.8
   Mercaptopurine + PRPP <=> 6-Thioinosine 5'-monophosphate + PPi + H+  (cytosol)
   Genes: ntp:CRH09_02825

3. 6-thioinosine 5'-monophosphate:NAD+ oxidoreductase, EC 1.1.1.205
   6-Thioinosine 5'-monophosphate + H2O + NAD <=> 6-Thioxanthine 5'-monophosphate + NADH + H+  (cytosol)
   Genes: cau:Caur_0616 or ntp:CRH09_05980 or dun:FDZ78_11350 or huw:FPZ11_09275 or nno:NONO_c10260 or ntp:CRH09_16695

4. 6-Thioxanthine 5'-Monophosphate:L-Glutamine Amido-Ligase (Amp-Forming), EC 6.3.5.2
   H2O + ATP + L-Glutamine + 6-Thioxanthine 5'-monophosphate <=> 6-Thioguanosine monophosphate + PPi + AMP + L-Glutamate + 3 H+  (cytosol)
   Genes: nah:F5544_34130 or nfa:NFA_8970

5. 6-Thioguanosine Monophosphate:Diphosphate Phospho-D-Ribosyltransferase, EC 2.4.2.8
   Thioguanine + PRPP <=> PPi + H+ + 6-Thioguanosine monophosphate  (cytosol)
   Genes: ntp:CRH09_02825

6. ATP:5-fluorouridine 5'-phosphotransferase, EC 2.7.1.48
   5-Fluorouridine + ATP <=> 5-Fluorouridine monophosphate + ADP + H+  (cytosol)
   Genes: brr:C1N80_08300 or psuu:Psuf_094270 or bfa:Bfae_21220

7. 5'-deoxy-5-fluorouridine:phosphate deoxy-alpha-D-ribosyltransferase, EC 2.4.2.4
   5-FU + 5-Deoxyribose-1-phosphate => Doxifluridine + Phosphate  (cytosol)
   Genes: ntp:CRH09_06350

8. 5'-deoxy-5-fluorocytidine aminohydrolase, EC 3.5.4.5
   5'-Deoxy-5-fluorocytidine + H2O + H+ <=> Doxifluridine + NH3  (cytosol)
   Genes: dau:Daud_2046 or nno:NONO_c11150 or ntp:CRH09_06345

9. 5-fluorodeoxyuridine:phosphate deoxy-alpha-D-ribosyltransferase, EC 2.4.2.4
   deoxyribose-1-phosphate + 5-FU => Floxuridine + Phosphate  (cytosol)
   Genes: ntp:CRH09_06350

10. acetyl-CoA:acetylhydrazine N-acetyltransferase, EC 2.3.1.5
   Acetylhydrazine + Acetyl-CoA => Diacetylhydrazine + CoA  (cytosol)
   Genes: msp:Mspyr1_03210

11. acetyl-CoA: isoniazid N-acetyltransferase, EC 2.3.1.5
   Isoniazid + Acetyl-CoA => N-Acetylisoniazid + CoA  (cytosol)
   Genes: msp:Mspyr1_03210

Genes: cau:Caur_0616, ntp:CRH09_05980, dun:FDZ78_11350, huw:FPZ11_09275, nno:NONO_c10260, ntp:CRH09_16695, nah:F5544_34130, nfa:NFA_8970, ntp:CRH09_02825, brr:C1N80_08300, psuu:Psuf_094270, bfa:Bfae_21220, ntp:CRH09_06350, dau:Daud_2046, nno:NONO_c11150, ntp:CRH09_06345, msp:Mspyr1_03210

Subsystem: Drug metabolism - other enzymes